Pathway: Alanine, aspartate and glutamate metabolism - Acinetobacter nosocomialis
KEGG pathway ano00250
Organism: Acinetobacter nosocomialis (Prokaryotes > Bacteria > other Gammaproteobacteria > Acinetobacter)
The steps and any description are KEGG's general ones. This genome's genes are matched to them by orthology.
Class: Metabolism > Amino acid metabolism

## GABA (gamma-Aminobutyrate) shunt (module M00027, partly present)
Step 1: L-Glutamate => 4-Aminobutanoate. Reaction R00261. No gene is listed for this step.
Step 2: 4-Aminobutanoate <=> Succinate semialdehyde. 4-Aminobutanoate + 2-Oxoglutarate <=> Succinate semialdehyde + L-Glutamate (R01648, EC 2.6.1.19). Catalysed by 4-aminobutyrate aminotransferase: RR32_01030.
Step 3: Succinate semialdehyde => Succinate. Succinate semialdehyde + NAD+ + H2O <=> Succinate + NADH + H+ (R00713, EC 1.2.1.16). Catalysed by succinate-semialdehyde dehydrogenase / glutarate-semialdehyde dehydrogenase: gabD (RR32_01035), gabD (RR32_13930). Alternatively: Succinate semialdehyde + NADP+ + H2O <=> Succinate + NADPH + H+ (R00714, EC 1.2.1.16, 1.2.1.79). Catalysed by succinate-semialdehyde dehydrogenase / glutarate-semialdehyde dehydrogenase: gabD.

## Further reactions
- L-Glutamate <=> Ammonia + 2-Oxoglutarate. L-Glutamate + NAD+ + H2O <=> 2-Oxoglutarate + Ammonia + NADH + H+ (R00243, EC 1.4.1.3). Catalysed by glutamate dehydrogenase (NAD(P)+): RR32_01910.
- L-Glutamate <=> Ammonia + 2-Oxoglutarate. L-Glutamate + NADP+ + H2O <=> 2-Oxoglutarate + Ammonia + NADPH + H+ (R00248, EC 1.4.1.13, 1.4.1.3, 1.4.1.4). Catalysed by glutamate dehydrogenase (NAD(P)+): RR32_01910; glutamate dehydrogenase (NADP+): RR32_13020; glutamate synthase (NADPH) large chain: gltB (RR32_01645); glutamate synthase (NADPH) small chain: RR32_01650.
- L-Glutamine + 2-Oxoglutarate => L-Glutamate. 2 L-Glutamate + NADP+ <=> L-Glutamine + 2-Oxoglutarate + NADPH + H+ (R00114, EC 1.4.1.13). Catalysed by glutamate synthase (NADPH) large chain: gltB; glutamate synthase (NADPH) small chain: RR32_01650.
- L-Glutamate => L-Glutamine. ATP + L-Glutamate + Ammonia <=> ADP + Orthophosphate + L-Glutamine (R00253, EC 6.3.1.2). Catalysed by glutamine synthetase: glnA (RR32_05655).
- L-Glutamine => Ammonia + L-Glutamate. L-Glutamine + H2O <=> L-Glutamate + Ammonia (R00256, EC 3.5.1.2, 3.5.1.38, 6.3.5.5). Catalysed by glutaminase: RR32_13325; carbamoyl-phosphate synthase large subunit: carB (RR32_04065); carbamoyl-phosphate synthase small subunit: RR32_04070; glutamin-(asparagin-)ase: RR32_10605.
- L-Glutamine => Carbamoyl phosphate. 2 ATP + L-Glutamine + HCO3- + H2O <=> 2 ADP + Orthophosphate + L-Glutamate + Carbamoyl phosphate (R00575, EC 6.3.5.5). Catalysed by carbamoyl-phosphate synthase large subunit: carB; carbamoyl-phosphate synthase small subunit: RR32_04070.
- L-Glutamine => D-Glucosamine 6-phosphate. L-Glutamine + D-Fructose 6-phosphate <=> L-Glutamate + D-Glucosamine 6-phosphate (R00768, EC 2.6.1.16). Catalysed by glutamine---fructose-6-phosphate transaminase (isomerizing): RR32_00430.
- L-Glutamine => 5-Phosphoribosylamine. 5-Phosphoribosylamine + Diphosphate + L-Glutamate <=> L-Glutamine + 5-Phospho-alpha-D-ribose 1-diphosphate + H2O (R01072, EC 2.4.2.14). Catalysed by amidophosphoribosyltransferase: RR32_06370.
- (S)-1-Pyrroline-5-carboxylate <=> L-Glutamate. (S)-1-Pyrroline-5-carboxylate + NAD+ + 2 H2O <=> L-Glutamate + NADH + H+ (R00707, EC 1.2.1.88). Catalysed by RHH-type transcriptional regulator, proline utilization regulon repressor / proline dehydrogenase / delta 1-pyrroline-5-carboxylate dehydrogenase: putA (RR32_10250).
- (S)-1-Pyrroline-5-carboxylate <=> L-Glutamate. (S)-1-Pyrroline-5-carboxylate + NADP+ + 2 H2O <=> L-Glutamate + NADPH + H+ (R00708, EC 1.2.1.88). Catalysed by RHH-type transcriptional regulator, proline utilization regulon repressor / proline dehydrogenase / delta 1-pyrroline-5-carboxylate dehydrogenase: putA.
- L-Alanine <=> Pyruvate. L-Alanine + 2-Oxoglutarate <=> Pyruvate + L-Glutamate (R00258, EC 2.6.1.2). Catalysed by alanine-synthesizing transaminase: RR32_10595.
- L-Aspartate <=> Oxaloacetate. L-Aspartate + 2-Oxoglutarate <=> Oxaloacetate + L-Glutamate (R00355, EC 2.6.1.1). Catalysed by aspartate aminotransferase: RR32_05085.
- L-Aspartate => Oxaloacetate. L-Aspartate + H2O + Oxygen <=> Oxaloacetate + Ammonia + Hydrogen peroxide (R00357, EC 1.4.3.16). Catalysed by L-aspartate oxidase: RR32_04995.
- L-Aspartate => L-Alanine. L-Aspartate <=> L-Alanine + CO2 (R00397, EC 4.1.1.12). Catalysed by aspartate 4-decarboxylase: RR32_06650.
- L-Asparagine => L-Aspartate. L-Asparagine + H2O <=> L-Aspartate + Ammonia (R00485, EC 3.5.1.1, 3.5.1.38). Catalysed by L-asparaginase: RR32_15930; glutamin-(asparagin-)ase: RR32_10605.
- L-Aspartate => Fumarate. L-Aspartate <=> Fumarate + Ammonia (R00490, EC 4.3.1.1). Catalysed by aspartate ammonia-lyase: aspA (RR32_09380).
- L-Aspartate => N6-(1,2-Dicarboxyethyl)-AMP. GTP + IMP + L-Aspartate <=> GDP + Orthophosphate + N6-(1,2-Dicarboxyethyl)-AMP (R01135, EC 6.3.4.4). Catalysed by adenylosuccinate synthase: RR32_12430.
- N6-(1,2-Dicarboxyethyl)-AMP => Fumarate. N6-(1,2-Dicarboxyethyl)-AMP <=> Fumarate + AMP (R01083, EC 4.3.2.2). Catalysed by adenylosuccinate lyase: RR32_05425.
- L-Aspartate => N-Carbamoyl-L-aspartate. Carbamoyl phosphate + L-Aspartate <=> Orthophosphate + N-Carbamoyl-L-aspartate (R01397, EC 2.1.3.2). Catalysed by aspartate carbamoyltransferase catalytic subunit: RR32_12365.
- L-Aspartate => N-(L-Arginino)succinate. ATP + L-Citrulline + L-Aspartate <=> AMP + Diphosphate + N-(L-Arginino)succinate (R01954, EC 6.3.4.5). Catalysed by argininosuccinate synthase: RR32_12765.
- N-(L-Arginino)succinate => Fumarate. N-(L-Arginino)succinate <=> Fumarate + L-Arginine (R01086, EC 4.3.2.1). Catalysed by argininosuccinate lyase: RR32_16770.
